MapMan bin: Vesicle trafficking > Golgi-ER retrograde trafficking > vesicle tethering > DSL1 tethering complex > component MIP1
Species: Magnolia biondii
Database: MapMan bin assignment (PLAZA 5.0)
Identifier: 22.2.3.2.2
Parent bin: Vesicle trafficking > Golgi-ER retrograde trafficking > vesicle tethering > DSL1 tethering complex

Genes assigned to this bin (1):
- MBI16_g26176_MAGBIO
